A KEGG organism pathway
Organism: Streptomyces cinnabarinus (Prokaryotes > Bacteria > Actinomycetota > Streptomyces)
Genes are placed on KEGG's reference pathway by orthology. The organism may not use every step.

Genes
rpsA (STRCI_002177): 30S ribosomal protein S1 [K02945]
rpsB (STRCI_005844): 30S ribosomal protein S2 [K02967]
rpsC (STRCI_004853): 30S ribosomal protein S3 [K02982]
rpsD (STRCI_001551): 30S ribosomal protein S4 [K02986]
rpsE (STRCI_004864): 30S ribosomal protein S5 [K02988]
rpsF (STRCI_004133): 30S ribosomal protein S6 [K02990]
rpsG (STRCI_004838): 30S ribosomal protein S7 [K02992]
rpsH (STRCI_004861): 30S ribosomal protein S8 [K02994]
rpsI (STRCI_004884): 30S ribosomal protein S9 [K02996]
rpsJ (STRCI_004846): 30S ribosomal protein S10 [K02946]
rpsK (STRCI_004873): 30S ribosomal protein S11 [K02948]
rpsL (STRCI_004837): 30S ribosomal protein S12 [K02950]
rpsM (STRCI_004872): 30S ribosomal protein S13 [K02952]
rpsN (STRCI_004515): 30S ribosomal protein S14 [K02954]
STRCI_004860: type Z 30S ribosomal protein S14 [K02954]
rpsO (STRCI_005920): 30S ribosomal protein S15 [K02956]
rpsP (STRCI_005783): 30S ribosomal protein S16 [K02959]
rpsQ (STRCI_004856): 30S ribosomal protein S17 [K02961]
rpsR (STRCI_004131): 30S ribosomal protein S18 [K02963]
rpsR (STRCI_004520): 30S ribosomal protein S18 [K02963]
rpsS (STRCI_004851): 30S ribosomal protein S19 [K02965]
rpsT (STRCI_002846): 30S ribosomal protein S20 [K02968]
rplA (STRCI_004828): 50S ribosomal protein L1 [K02863]
rplB (STRCI_004850): 50S ribosomal protein L2 [K02886]
rplC (STRCI_004847): 50S ribosomal protein L3 [K02906]
rplD (STRCI_004848): 50S ribosomal protein L4 [K02926]
rplE (STRCI_004859): 50S ribosomal protein L5 [K02931]
rplF (STRCI_004862): 50S ribosomal protein L6 [K02933]
rplL (STRCI_004831): 50S ribosomal protein L7/L12 [K02935]
rplI (STRCI_004130): 50S ribosomal protein L9 [K02939]
rplJ (STRCI_004830): 50S ribosomal protein L10 [K02864]
rplK (STRCI_004827): 50S ribosomal protein L11 [K02867]
rplM (STRCI_004883): 50S ribosomal protein L13 [K02871]
rplN (STRCI_004857): 50S ribosomal protein L14 [K02874]
rplO (STRCI_004866): 50S ribosomal protein L15 [K02876]
rplP (STRCI_004854): 50S ribosomal protein L16 [K02878]
rplQ (STRCI_004875): 50S ribosomal protein L17 [K02879]
rplR (STRCI_004863): 50S ribosomal protein L18 [K02881]
rplS (STRCI_005787): 50S ribosomal protein L19 [K02884]
rplT (STRCI_001671): 50S ribosomal protein L20 [K02887]
rplU (STRCI_002882): 50S ribosomal protein L21 [K02888]
rplV (STRCI_004852): 50S ribosomal protein L22 [K02890]
rplW (STRCI_004849): 50S ribosomal protein L23 [K02892]
rplX (STRCI_004858): 50S ribosomal protein L24 [K02895]
STRCI_003493: 50S ribosomal protein L25/general stress protein Ctc [K02897]
rpmA (STRCI_002881): 50S ribosomal protein L27 [K02899]
rpmB (STRCI_004516): 50S ribosomal protein L28 [K02902]
rpmB (STRCI_005752): 50S ribosomal protein L28 [K02902]
rpmC (STRCI_004855): 50S ribosomal protein L29 [K02904]
rpmD (STRCI_004865): 50S ribosomal protein L30 [K02907]
STRCI_001003: type B 50S ribosomal protein L31 [K02909]
STRCI_004518: type B 50S ribosomal protein L31 [K02909]
rpmE (STRCI_005519): 50S ribosomal protein L31 [K02909]
STRCI_007722: type B 50S ribosomal protein L31 [K02909]
rpmF (STRCI_005761): 50S ribosomal protein L32 [K02911]
rpmG (STRCI_004517): 50S ribosomal protein L33 [K02913]
rpmG (STRCI_004811): 50S ribosomal protein L33 [K02913]
rpmG (STRCI_007721): 50S ribosomal protein L33 [K02913]
rpmH (STRCI_004159): 50S ribosomal protein L34 [K02914]
rpmI (STRCI_001672): 50S ribosomal protein L35 [K02916]
rpmJ (STRCI_004871): 50S ribosomal protein L36 [K02919]
ykgO (STRCI_007723): type B 50S ribosomal protein L36 [K02919]
STRCI_001422: 16S ribosomal RNA [K01977]

This pathway is Ribosome - Streptomyces cinnabarinus.
KEGG pathway scir03010
Class: Genetic Information Processing > Translation
